A KEGG organism pathway
Organism: Steroidobacter denitrificans (Prokaryotes > Bacteria > other Gammaproteobacteria > Steroidobacter)
Genes are placed on KEGG's reference pathway by orthology. The organism may not use every step.

Interactions and regulation (reference wiring, genes placed by orthology)
  Key: -> activation, -| inhibition, => induced expression, =| repressed expression, --- binding, -+- dissociation, ..> indirect effect, -/- lost interaction, ... state change.
  Orthophosphate is linked to ACG33_09740 [phoR] (relation type not given)
  ACG33_09740 [phoR] -> ACG33_09745 [phoB] (phosphorylation)
  Magnesium cation is linked to ACG33_08160 [phoQ] (relation type not given)
  ACG33_08160 [phoQ] -> ACG33_08165 [phoP] (phosphorylation)
  Polymyxin B is linked to ACG33_08160 [phoQ] (relation type not given)
  Copper is linked to ACG33_13440 [cusS] (relation type not given)
  ACG33_13440 [cusS] -> ACG33_13445 [cusR] (phosphorylation)
  ACG33_13445 [cusR] => ACG33_13525 [cusC]/ACG33_13545 [cusC]; ACG33_13530 [cusB]/ACG33_13550 [cusB]; ACG33_13535 [cusA]/ACG33_13555 [cusA]
  L-Noradrenaline/L-Adrenaline -> ACG33_13270 [qseC]
  ACG33_13270 [qseC] -> ACG33_13265 [qseB] (phosphorylation)
  ACG33_13265 [qseB] => ACG33_05640 [fliC]; fliA; motC
  Nitrogen is linked to ACG33_15475 [glnL] and ACG33_00570 [ntrY] (relation type not given)
  ACG33_00570 [ntrY] -> ACG33_00575 [ntrX] (phosphorylation)
  ACG33_15475 [glnL] -> glnG (phosphorylation)
  glnG => ACG33_02895 [glnA]/ACG33_15480 [glnA]
  ACG33_11985 [pilS] -> the complex of ACG33_11990 [pilR] + ACG33_03155 [rpoN] (phosphorylation)
  the complex of ACG33_11990 [pilR] + ACG33_03155 [rpoN] => ACG33_12010 [pilA]
  L-Noradrenaline/L-Adrenaline is linked to ACG33_13270 [qseC] (relation type not given)
  ACG33_13270 [qseC] -> ACG33_10035 [glrK] (indirect effect)
  ACG33_10035 [glrK] -> the complex of ACG33_10045 [glrR] + ACG33_03155 [rpoN] (phosphorylation)
  the complex of ACG33_01465 [pilJ] + ACG33_01470 [chpA] + ACG33_01460 [pilI] -> ACG33_01450 [pilG]; ACG33_01455 [pilH] (phosphorylation)
  the complex of ACG33_04480 [cheA] group (ACG33_04480 [cheA], ACG33_05840 [cheA], ACG33_12830 [cheA], ACG33_14215 [cheA]) + ACG33_04485 [mcp] group (ACG33_04485 [mcp], ACG33_04495 [mcp], ACG33_05845 [mcp], ACG33_12815 [mcp], ACG33_12825 [mcp]) + ACG33_04490 [cheW]/ACG33_05850 [cheW]/ACG33_12820 [cheW] -> ACG33_04045 [cheY] group (ACG33_04045 [cheY], ACG33_04500 [cheY], ACG33_05785 [cheY], ACG33_05835 [cheY], ACG33_12810 [cheY], ACG33_14220 [cheY]); ACG33_04510 [cheB]/ACG33_05865 [cheB]/ACG33_12800 [cheB] (phosphorylation)
  ACG33_04510 [cheB]/ACG33_05865 [cheB]/ACG33_12800 [cheB] -| ACG33_04485 [mcp] group (demethylation)
  ACG33_04505 [cheR]/ACG33_05855 [cheR]/ACG33_12805 [cheR] -> ACG33_04485 [mcp] group (methylation)
  ACG33_14740 [algZ] -> ACG33_14745 [algR] (phosphorylation)
  Oxygen is linked to ACG33_00690 [fixL] (relation type not given)
  ACG33_02115 [regB] -> ACG33_02120 [regA] (phosphorylation)
  ACG33_02120 [regA] => ACG33_03195 [UQCRFS1]; ACG33_03200 [CYTB]; ACG33_03205 [CYC1]; ACG33_02490 [ccoN]; ACG33_02495 [ccoO]; ACG33_02500 [ccoQ]; ACG33_02505 [ccoP]
  ACG33_05570 [flgM] -| fliA

Genes
  ACG33_09740: two-component system, OmpR family, phosphate regulon sensor histidine kinase PhoR [K07636; EC 2.7.13.3]
  ACG33_09745: hypothetical protein [K07657]
  ACG33_14025: protein sphX [K02040]
  ACG33_08160: two-component system, OmpR family, sensor histidine kinase PhoQ [K07637; EC 2.7.13.3]
  ACG33_08165: transcriptional regulator [K07660]
  ACG33_12365: serine protease Do [K04771; EC 3.4.21.107]
  ACG33_13440: two-component system, OmpR family, heavy metal sensor histidine kinase CusS [K07644; EC 2.7.13.3]
  ACG33_13445: transcriptional regulator [K07665]
  ACG33_13525: hypothetical protein [K07796]
  ACG33_13545: hypothetical protein [K07796]
  ACG33_13530: hypothetical protein [K07798]
  ACG33_13550: hypothetical protein [K07798]
  ACG33_13535: hypothetical protein [K07787]
  ACG33_13555: cation transporter [K07787]
  ACG33_13270: two-component system, OmpR family, sensor histidine kinase QseC [K07645; EC 2.7.13.3]
  ACG33_13265: transcriptional regulator [K07666]
  ACG33_05640: flagellin FliC [K02406]
  fliA (ACG33_05780): flagellar biosynthesis sigma factor [K02405]
  motC (ACG33_05795): flagellar motor protein [K02556]
  ACG33_15355: hypothetical protein [K02259; EC 1.17.99.9]
  dnaA (ACG33_15520): chromosomal replication initiation protein [K02313]
  ACG33_12410: citrate lyase [K01644; EC 4.1.3.34]
  ACG33_08030: malate dehydrogenase [K00027; EC 1.1.1.38]
  ACG33_14740: two-component system, LytT family, sensor histidine kinase AlgZ [K08082; EC 2.7.13.3]
  ACG33_14745: hypothetical protein [K08083]
  ACG33_10925: nitrate reductase alpha subunit [K00370; EC 1.7.5.1, 1.7.99.-]
  ACG33_10920: nitrate reductase beta subunit [K00371; EC 1.7.5.1, 1.7.99.-]
  ACG33_10910: nitrate reductase gamma subunit [K00374; EC 1.7.5.1, 1.7.99.-]
  ACG33_10915: nitrate reductase delta subunit [K00373]
  ACG33_12905: hypothetical protein [K07675; EC 2.7.13.3]
  ACG33_11685: carbon storage regulator [K03563]
  glnD (ACG33_09690): protein-PII uridylyltransferase [K00990; EC 2.7.7.59]
  ACG33_15475: two-component system, NtrC family, nitrogen regulation sensor histidine kinase GlnL [K07708; EC 2.7.13.3]
  glnG (ACG33_15470): nitrogen regulation protein NR(I) [K07712]
  ACG33_02895: glutamine synthetase [K01915; EC 6.3.1.2]
  ACG33_15480: hypothetical protein [K01915; EC 6.3.1.2]
  ACG33_00570: nitrogen metabolism signal transduction histidine kinase NtrY [K13598; EC 2.7.13.3]
  ACG33_00575: nitrogen assimilation regulatory protein NtrX [K13599]
  ACG33_00670: acetyl-CoA acetyltransferase [K00626; EC 2.3.1.9]
  ACG33_03505: acetyl-CoA acetyltransferase [K00626; EC 2.3.1.9]
  ACG33_04450: acetyl-CoA acetyltransferase [K00626; EC 2.3.1.9]
  ACG33_06440: acetyl-CoA acetyltransferase [K00626; EC 2.3.1.9]
  ACG33_10730: acetyl-CoA acetyltransferase [K00626; EC 2.3.1.9]
  ACG33_11985: two-component system, NtrC family, sensor histidine kinase PilS [K02668; EC 2.7.13.3]
  ACG33_11990: two-component system, NtrC family, response regulator PilR [K02667]
  ACG33_03155: RNA polymerase sigma-54 factor [K03092]
  ACG33_12010: type IV pilus assembly protein PilA [K02650]
  ACG33_10035: two-component system, NtrC family, sensor histidine kinase GlrK [K07711; EC 2.7.13.3]
  ACG33_10045: response regulator GlrR [K07715]
  ACG33_04505: chemotaxis protein methyltransferase CheR [K00575; EC 2.1.1.80]
  ACG33_05855: chemotaxis protein methyltransferase CheR [K00575; EC 2.1.1.80]
  ACG33_12805: chemotaxis protein methyltransferase CheR [K00575; EC 2.1.1.80]
  ACG33_04485: histidine kinase [K03406]
  ACG33_04495: hypothetical protein [K03406]
  ACG33_05845: hypothetical protein [K03406]
  ACG33_12815: hypothetical protein [K03406]
  ACG33_12825: histidine kinase [K03406]
  ACG33_04490: chemotaxis protein CheW [K03408]
  ACG33_05850: chemotaxis protein CheW [K03408]
  ACG33_12820: chemotaxis protein CheW [K03408]
  ACG33_04480: chemotaxis protein CheA [K03407; EC 2.7.13.3]
  ACG33_05840: two-component system, chemotaxis family, sensor kinase CheA [K03407; EC 2.7.13.3]
  ACG33_12830: chemotaxis protein CheA [K03407; EC 2.7.13.3]
  ACG33_14215: hypothetical protein [K03407; EC 2.7.13.3]
  ACG33_04045: Fis family transcriptional regulator [K03413]
  ACG33_04500: chemotaxis protein CheY [K03413]
  ACG33_05785: chemotaxis protein CheY [K03413]
  ACG33_05835: Fis family transcriptional regulator [K03413]
  ACG33_12810: chemotaxis protein CheY [K03413]
  ACG33_14220: chemotaxis protein CheY [K03413]
  ACG33_04510: two-component system, chemotaxis family, response regulator CheB [K03412; EC 3.1.1.61, 3.5.1.44]
  ACG33_05865: two-component system, chemotaxis family, response regulator CheB [K03412; EC 3.1.1.61, 3.5.1.44]
  ACG33_12800: two-component system, chemotaxis family, response regulator CheB [K03412; EC 3.1.1.61, 3.5.1.44]
  ACG33_01465: chemotaxis protein [K02660]
  ACG33_01460: twitching motility protein PilI [K02659]
  ACG33_01470: type IV pili sensor histidine kinase and response regulator [K06596]
  ACG33_01450: type IV pilus assembly protein PilG [K02657]
  ACG33_01455: twitching motility two-component system response regulator PilH [K02658]
  ACG33_01475: chemotaxis protein [K06598]
  ACG33_00690: hypothetical protein [K14986; EC 2.7.13.3]
  ACG33_05675: hypothetical protein [K10941]
  ACG33_05685: Fis family transcriptional regulator [K10943]
  ACG33_02115: two-component system, sensor histidine kinase RegB [K15011; EC 2.7.13.3]
  ACG33_02120: chemotaxis protein CheY [K15012]
  ACG33_03195: ubiquinol-cytochrome c reductase iron-sulfur subunit [K00411; EC 7.1.1.8]
  ACG33_03200: cytochrome B [K00412]
  ACG33_03205: hypothetical protein [K00413]
  ACG33_02490: cbb3-type cytochrome c oxidase subunit I [K00404; EC 7.1.1.9]
  ACG33_02495: cbb3-type cytochrome c oxidase subunit II [K00405]
  ACG33_02500: cbb3-type cytochrome c oxidase component FixQ [K00407]
  ACG33_02505: cbb3-type cytochrome c oxidase subunit III [K00406]
  ACG33_02740: hypothetical protein [K12340]
  ACG33_03000: hypothetical protein [K12340]
  ACG33_14625: hypothetical protein [K12340]
  ACG33_04740: hypothetical protein [K01991]
  ACG33_07385: polysaccharide export outer membrane protein [K01991]
  ACG33_10195: polysaccharide export outer membrane protein [K01991]
  ACG33_07345: hypothetical protein [K25307; EC 3.1.3.48]
  ACG33_09255: phosphotyrosine protein phosphatase [K25307; EC 3.1.3.48]
  ACG33_07390: tyrosine-protein kinase Etk/Wzc [K16692; EC 2.7.10.3]
  ACG33_07395: UDP-N-acetylglucosamine 2-epimerase [K01791; EC 5.1.3.14]
  ACG33_07535: UDP-N-acetylglucosamine 2-epimerase [K01791; EC 5.1.3.14]
  ACG33_03680: hypothetical protein [K07165]
  ACG33_11900: hypothetical protein [K07165]
  ACG33_13205: hypothetical protein [K07165]
  ACG33_11020: hypothetical protein [K20975; EC 2.7.13.3]
  ACG33_05570: negative regulator of flagellin synthesis FlgM [K02398]
  ACG33_00350: thiolase [K00632; EC 2.3.1.16]
  ACG33_00745: acetyl-CoA acetyltransferase [K00632; EC 2.3.1.16]

This pathway is Two-component system - Steroidobacter denitrificans.
KEGG pathway sdf02020
Class: Environmental Information Processing > Signal transduction
